Organism: Zea mays P39
Source: MaizeGDB_E2P2_P39 E2P2 pathway table (computationally predicted pathway/genome database)

Steps:
1. ammonium + L-glutamate + ATP => H+ + L-glutamine + ADP + phosphate (EC 6.3.1.2)
   enzyme: glutamine synthetase, encoded by Zm00040ab009760, Zm00040ab049610, Zm00040ab058340, Zm00040ab063390, Zm00040ab203170, Zm00040ab270770, Zm00040ab424820, Zm00040ab460730
2. L-glutamine + 2-oxoglutarate + NADH + H+ => 2 L-glutamate + NAD+ (EC 1.4.1.14)
   enzyme: glutamate synthase (NADH), encoded by Zm00040ab011590, Zm00040ab064900, Zm00040ab148160, Zm00040ab166930, Zm00040ab177100, Zm00040ab177120, Zm00040ab191680, Zm00040ab240520, Zm00040ab314230, Zm00040ab323350, Zm00040ab351190, Zm00040ab384140

Genes (20): Zm00040ab009760, Zm00040ab049610, Zm00040ab058340, Zm00040ab063390, Zm00040ab203170, Zm00040ab270770, Zm00040ab424820, Zm00040ab460730, Zm00040ab011590, Zm00040ab064900, Zm00040ab148160, Zm00040ab166930, Zm00040ab177100, Zm00040ab177120, Zm00040ab191680, Zm00040ab240520, Zm00040ab314230, Zm00040ab323350, Zm00040ab351190, Zm00040ab384140

This is the pathway ammonia assimilation cycle I

Identifier: PWY-6963
Synonyms: GS/GOGAT pathway
Pathway class: Ammonia Assimilation
Sub-pathways: L-glutamine biosynthesis I; L-glutamate biosynthesis IV
Evidence in the reference record: computational

Summary (from the reference record of this pathway):
The primary nitrogen assimilation routes in photosynthetic eukaryotes and prokaryotes are nitrogen fixation, nitrate assimilation, and ammonia assimilation. Ammonia is liberated by photorespiration, protein and amino acid metabolism, and the breakdown of nitrogen transport compounds. The rate of ammonia generation during photorespiration is about 10 times the rate of nitrate assimilation. The ammonia released from photorespiration is immediately re-assimilated via the ammonia assimilation cycle. The net result of this cycle is the conversion of one molecule of ammonia to one molecule of glutamate at the expense of one ATP molecule. The pathway includes two steps catalyzed by glutamine synthetase (GS) and glutamate synthase (also known as glutamine oxoglutarate aminotansferase or GOGAT), and thus is often referred to as the GS/GOGAT pathway. Two types of GOGAT are known in photosynthetic organisms - NADH-dependent, and ferredoxin-dependent. NADH-GOGAT is found in the nucleus of vascular plants, fungi, and diatoms. The ferredoxin-dependent enzyme is only found in Cyanobacteria and photosynthetic eukaryotes (see ammonia assimilation cycle II). An NADPH-dependent version of GOGAT is found in non-photosynthetic bacteria and archaea (see ammonia assimilation cycle III).
